A KEGG organism pathway
Organism: Furfurilactobacillus rossiae (Prokaryotes > Bacteria > Bacilli > Furfurilactobacillus)
Genes are placed on KEGG's reference pathway by orthology. The organism may not use every step.
Only part of this genome's gene assignments is listed here.

Genes:
* LROSL1_0854: DNA ligase [K01972; EC 6.5.1.2]
* LROSL1_1347: DNA polymerase III alpha subunit [K02337; EC 2.7.7.7]
* LROSL1_0002: DNA polymerase III beta subunit [K02338; EC 2.7.7.7]
* LROSL1_1440: DNA polymerase III delta subunit [K02340; EC 2.7.7.7]
* LROSL1_1982: DNA polymerase III delta prime subunit [K02341; EC 2.7.7.7]
* LROSL1_1871: Exonuclease [K02342; EC 2.7.7.7]
* LROSL1_1989: DNA polymerase III subunits gamma and tau [K02343; EC 2.7.7.7]
* LROSL1_0009: Single-stranded DNA-binding protein [K03111]
* LROSL1_1759: DNA mismatch repair protein MutS [K03555]
* LROSL1_1758: DNA mismatch repair protein MutL [K03572]
* LROSL1_1120: Exodeoxyribonuclease VII large subunit [K03601; EC 3.1.11.6]
* LROSL1_1121: Exodeoxyribonuclease VII small subunit [K03602; EC 3.1.11.6]
* LROSL1_0853: ATP-dependent DNA helicase UvrD-PcrA [K03657; EC 5.6.2.4]
* LROSL1_2034: DNA helicase [K03657; EC 5.6.2.4]
* LROSL1_1395: DNA polymerase III alpha subunit [K03763; EC 2.7.7.7]
* LROSL1_1746: Recombination inhibitory protein MutS2 [K07456]
* LROSL1_2330: Clostridial MutS2-related protein [K07456]
* LROSL1_1419: Single-stranded-DNA-specific exonuclease RecJ [K07462; EC 3.1.-.-]

The pathway described above: Mismatch repair - Furfurilactobacillus rossiae
KEGG pathway lros03430
Class: Genetic Information Processing > Replication and repair
